A KEGG organism pathway
Organism: Leishmania donovani (Eukaryotes > Protists > Euglenozoa > Kinetoplasts)
Derived from the reference map by orthology, which does not show that the pathway is active here.

Reactions
  3-Hydroxy-L-kynurenine => 3-Hydroxyanthranilate. 3-Hydroxy-L-kynurenine + H2O <=> 3-Hydroxyanthranilate + L-Alanine (R02668, EC 3.7.1.3). Catalysed by kynureninase: LDBPK_262250.
  Indole-3-acetaldehyde => Indole-3-acetate. Indole-3-acetaldehyde + NAD+ + H2O <=> Indole-3-acetate + NADH + H+ (R02678, EC 1.2.1.3). Catalysed by aldehyde dehydrogenase (NAD+): LDBPK_251160.
  L-Formylkynurenine => Formylanthranilate. L-Formylkynurenine + H2O <=> Formylanthranilate + L-Alanine (R03936, EC 3.7.1.3). Catalysed by kynureninase: LDBPK_262250.
  L-Kynurenine => Anthranilate. L-Kynurenine + H2O <=> Anthranilate + L-Alanine (R00987, EC 3.7.1.3). Catalysed by kynureninase: LDBPK_262250.
  L-Kynurenine => 4-(2-Aminophenyl)-2,4-dioxobutanoate. L-Kynurenine + 2-Oxoglutarate <=> 4-(2-Aminophenyl)-2,4-dioxobutanoate + L-Glutamate (R01956, EC 2.6.1.7). Catalysed by kynurenine---oxoglutarate transaminase / cysteine-S-conjugate beta-lyase / glutamine---phenylpyruvate transaminase: LDBPK_331410.
  3-Hydroxy-L-kynurenine => 4-(2-Amino-3-hydroxyphenyl)-2,4-dioxobutanoate. 3-Hydroxy-L-kynurenine + 2-Oxoglutarate <=> 4-(2-Amino-3-hydroxyphenyl)-2,4-dioxobutanoate + L-Glutamate (R04171, EC 2.6.1.7). Catalysed by kynurenine---oxoglutarate transaminase / cysteine-S-conjugate beta-lyase / glutamine---phenylpyruvate transaminase: LDBPK_331410.
  2-Oxoadipate => Glutaryl-CoA. 2-Oxoadipate + CoA + NAD+ <=> Glutaryl-CoA + CO2 + NADH + H+ (R01933, EC 1.2.1.-). Catalysed by dihydrolipoyl dehydrogenase: LDBPK_323510, LDBPK_312710, LDBPK_312720, LDBPK_291950; 2-oxoglutarate dehydrogenase E2 component (dihydrolipoamide succinyltransferase): LDBPK_282600.
  Crotonoyl-CoA => (S)-3-Hydroxybutanoyl-CoA. (S)-3-Hydroxybutanoyl-CoA <=> Crotonoyl-CoA + H2O (R03026, EC 4.2.1.17). Catalysed by enoyl-CoA hydratase: LDBPK_292420.
  (S)-3-Hydroxybutanoyl-CoA => Acetoacetyl-CoA. (S)-3-Hydroxybutanoyl-CoA + NAD+ <=> Acetoacetyl-CoA + NADH + H+ (R01975, EC 1.1.1.35). Catalysed by 3-hydroxyacyl-CoA dehydrogenase: LDBPK_361200.
  5-Hydroxyindoleacetaldehyde => 5-Hydroxyindoleacetate. 5-Hydroxyindoleacetaldehyde + NAD+ + H2O <=> 5-Hydroxyindoleacetate + H+ + NADH (R04903, EC 1.2.1.3). Catalysed by aldehyde dehydrogenase (NAD+): LDBPK_251160.

Name of this pathway: Tryptophan metabolism - Leishmania donovani
KEGG pathway ldo00380
Class: Metabolism > Amino acid metabolism
